Pathway: Tyrosine metabolism - Rhodoferax aquaticus
KEGG pathway rhg00350
Organism: Rhodoferax aquaticus (Prokaryotes > Bacteria > Betaproteobacteria > Rhodoferax)
The steps and any description are KEGG's general ones. This genome's genes are matched to them by orthology.
Class: Metabolism > Amino acid metabolism

[Tyrosine degradation, tyrosine => homogentisate (module M00044, partly present)]
(1) L-Tyrosine <=> 3-(4-Hydroxyphenyl)pyruvate. L-Tyrosine + 2-Oxoglutarate <=> 3-(4-Hydroxyphenyl)pyruvate + L-Glutamate (R00734, EC 2.6.1.57, 2.6.1.9). Catalysed by histidinol-phosphate aminotransferase: EXZ61_08090, EXZ61_16475; aromatic-amino-acid transaminase: EXZ61_07760.
(2) 3-(4-Hydroxyphenyl)pyruvate => Homogentisate. 3-(4-Hydroxyphenyl)pyruvate + Oxygen <=> Homogentisate + CO2 (R02521, EC 1.13.11.27). Catalysed by 4-hydroxyphenylpyruvate dioxygenase: hppD (EXZ61_10700).
(3) Homogentisate => 4-Maleylacetoacetate. Reaction R02519. No gene is listed for this step.
(4) 4-Maleylacetoacetate <=> 4-Fumarylacetoacetate (R03181, EC 5.2.1.2). Catalysed by maleylacetoacetate isomerase: maiA (EXZ61_00815).
(5) 4-Fumarylacetoacetate => Acetoacetate + Fumarate. Acetoacetate + Fumarate <=> 4-Fumarylacetoacetate + H2O (R01364, EC 3.7.1.2). Catalysed by fumarylacetoacetase: fahA (EXZ61_00820); fumarylacetoacetate (FAA) hydrolase: EXZ61_01790.

[Further reactions]
5-Carboxymethyl-2-hydroxymuconate <=> 5-Carboxy-2-oxohept-3-enedioate (R04379, EC 5.3.3.10). Catalysed by 5-carboxymethyl-2-hydroxymuconate isomerase: EXZ61_13585.
3-Fumarylpyruvate => Pyruvate + Fumarate. 3-Fumarylpyruvate + H2O <=> Fumarate + Pyruvate (R01085, EC 3.7.1.20). Catalysed by fumarylpyruvate hydrolase: EXZ61_07855.
Succinate semialdehyde => Succinate. Succinate semialdehyde + NAD+ + H2O <=> Succinate + NADH + H+ (R00713, EC 1.2.1.16). Catalysed by succinate-semialdehyde dehydrogenase / glutarate-semialdehyde dehydrogenase: EXZ61_00270, EXZ61_07330.
Succinate semialdehyde => Succinate. Succinate semialdehyde + NADP+ + H2O <=> Succinate + NADPH + H+ (R00714, EC 1.2.1.16, 1.2.1.79). Catalysed by succinate-semialdehyde dehydrogenase / glutarate-semialdehyde dehydrogenase: EXZ61_00270, EXZ61_07330.
3,4-Dihydroxyphenylethyleneglycol <=> 3,4-Dihydroxymandelaldehyde. 3,4-Dihydroxyphenylethyleneglycol + NAD+ <=> 3,4-Dihydroxymandelaldehyde + NADH + H+ (R04880, EC 1.1.1.1). Catalysed by S-(hydroxymethyl)glutathione dehydrogenase / alcohol dehydrogenase: EXZ61_03610.
